One subsystem of EMBL GEMs Rothia nasimurium PT 32, a genome-scale metabolic model of Rothia nasimurium PT 32: 85 reactions and 45 genes.
The model file names no subsystems; reactions are grouped by the subsystem or pathway that their identifiers have in BiGG, VMH, KEGG or MetaCyc, so a group may be only a fragment of its pathway.

- AMP + ATP <-> 2 ADP in the cytosol. Adenylate kinase (EC 2.7.4.3), encoded by WP_083090734.1.
- AMP + GTP <-> ADP + GDP in the cytosol. Adentylate kinase (GTP) (EC 2.7.4.4), encoded by WP_083090734.1.
- ADPribose + H2O -> AMP + 2 H+ + Alpha-D-Ribose 5-phosphate in the cytosol. ADPribose diphosphatase (EC 3.6.1.13), encoded by WP_083090700.1 or WP_083091246.1 or WP_083091494.1 or WP_083092383.1 or WP_083093225.1 or WP_083093657.1.
- 2 ATP + H+ -> P1,P4-Bis(5'-adenosyl) tetraphosphate + Diphosphate in the cytosol. Ap4A synthetase (EC 2.7.7), encoded by WP_083092264.1.
- P1,P4-Bis(5'-adenosyl) tetraphosphate + H2O -> 2 ADP + 2 H+ in the cytosol. Ap4A hydrolase (EC 3.6.1.41), no gene assigned.
- ATP + H+ + H2O -> ITP + Ammonium in the cytosol. ATP amine hydrolysis (spontaneous) (EC 3.5.4.18), spontaneous (no gene).
- AMP + ITP <-> ADP + IDP in the cytosol. Adentylate kinase (ITP), encoded by WP_083090734.1.
- H2O + ITP -> H+ + IDP + Phosphate in the cytosol. Nucleoside-triphosphatase (ITP) (EC 3.6.1.5), encoded by WP_083093742.1.
- H2O + ITP -> H+ + IMP + Diphosphate in the cytosol. Nucleoside triphosphate pyrophosphorylase (itp) (EC 3.6.1.8), encoded by WP_083091320.1.
- Cytosine + H+ + H2O -> Ammonium + Uracil in the cytosol. Cytosine deaminase (EC 3.5.4.1), encoded by WP_083092255.1.
- Deoxyuridine + Phosphate <-> 2-Deoxy-D-ribose 1-phosphate + Uracil in the cytosol. Deoxyuridine phosphorylase (EC 2.4.2.4), encoded by WP_083093710.1.
- Deoxyadenosine + Phosphate <-> 2-Deoxy-D-ribose 1-phosphate + Adenine in the cytosol. Purine-nucleoside phosphorylase (Deoxyadenosine) (EC 2.4.2.1), encoded by WP_083093622.1 or WP_083093710.1.
- Deoxyguanosine + Phosphate <-> 2-Deoxy-D-ribose 1-phosphate + Guanine in the cytosol. Purine-nucleoside phosphorylase (Deoxyguanosine) (EC 2.4.2.4), encoded by WP_083093622.1.
- Deoxyinosine + Phosphate <-> 2-Deoxy-D-ribose 1-phosphate + Hypoxanthine in the cytosol. Purine-nucleoside phosphorylase (Deoxyinosine) (EC 2.4.2.4), encoded by WP_083093622.1.
- Phosphate + Thymidine <-> 2-Deoxy-D-ribose 1-phosphate + Thymine in the cytosol. Thymidine phosphorylase (EC 2.4.2.4), encoded by WP_083093167.1.
- Hypoxanthine + 5-Phospho-alpha-D-ribose 1-diphosphate -> IMP + Diphosphate in the cytosol. Hypoxanthine phosphoribosyltransferase (Hypoxanthine) (EC 2.4.2.8), encoded by WP_083092202.1.
- Inosine + Phosphate <-> Hypoxanthine + Alpha-D-Ribose 1-phosphate in the cytosol. Purine-nucleoside phosphorylase (Inosine) (EC 2.4.2.15), encoded by WP_083093622.1.
- Adenosine + Phosphate <-> Adenine + Alpha-D-Ribose 1-phosphate in the cytosol. Purine-nucleoside phosphorylase (Adenosine) (EC 2.4.2.1), encoded by WP_083093622.1 or WP_083093710.1.
- Adenine + 5-Phospho-alpha-D-ribose 1-diphosphate -> AMP + Diphosphate in the cytosol. Adenine phosphoribosyltransferase (EC 2.4.2.8), encoded by WP_083090990.1.
- Guanosine + Phosphate <-> Guanine + Alpha-D-Ribose 1-phosphate in the cytosol. Purine-nucleoside phosphorylase (Guanosine) (EC 2.4.2.15), encoded by WP_083093622.1.
- Guanine + 5-Phospho-alpha-D-ribose 1-diphosphate -> GMP + Diphosphate in the cytosol. Guanine phosphoribosyltransferase (EC 2.4.2.8), encoded by WP_083090990.1.
- ATP + GMP <-> ADP + GDP in the cytosol. Guanylate kinase (GMP:ATP) (EC 2.7.4.8), encoded by WP_083091073.1.
- GMP + H2O -> Guanosine + Phosphate in the cytosol. 5'-nucleotidase (GMP) (EC 3.1.3.5), encoded by WP_083093865.1.
- Phosphate + Xanthosine <-> Alpha-D-Ribose 1-phosphate + Xanthine in the cytosol. Purine-nucleoside phosphorylase (Xanthosine) (EC 2.4.2.1), encoded by WP_083093622.1.
- 5-Phospho-alpha-D-ribose 1-diphosphate + Uracil -> Diphosphate + UMP in the cytosol. Uracil phosphoribosyltransferase (EC 2.4.2.9), encoded by WP_083091081.1 or WP_083092118.1.
- H2O + UMP -> Phosphate + Uridine in the cytosol. 5'-nucleotidase (UMP) (EC 3.1.3.5), encoded by WP_083091205.1 or WP_083093865.1.
- ATP + Uridine -> ADP + H+ + UMP in the cytosol. Uridine kinase  ATPUridine (EC 2.7.1.48), encoded by WP_083093765.1.
- ATP + UMP <-> ADP + UDP in the cytosol. UMP kinase (EC 2.7.4.4), encoded by WP_083091588.1 or WP_083092266.1 or WP_083093472.1.
- GTP + Uridine -> GDP + H+ + UMP in the cytosol. Uridine kinase (GTP:Uridine) (EC 2.7.1.48), encoded by WP_083093765.1.
- ATP + CMP <-> ADP + CDP in the cytosol. Cytidylate kinase (CMP) (EC 2.7.4.25), encoded by WP_083091588.1 or WP_083092266.1.
- ATP + CDP <-> ADP + CTP in the cytosol. Nucleoside-diphosphate kinase (ATP:CDP) (EC 2.7.4.6), encoded by WP_083091179.1.
- CTP + H2O -> CDP + H+ + Phosphate in the cytosol. Nucleoside-triphosphatase (CTP) (EC 3.6.1.5), encoded by WP_083093742.1.
- CDP + Reduced thioredoxin -> DCDP + H2O + Oxidized thioredoxin in the cytosol. Ribonucleoside-diphosphate reductase (CDP) (EC 1.17.4.1), encoded by WP_083090567.1 or WP_083090861.1 or (WP_083091138.1 and WP_083091358.1).
- ATP + DCMP <-> ADP + DCDP in the cytosol. Cytidylate kinase (dCMP) (EC 2.7.4.25), encoded by WP_083091588.1.
- ATP + DCDP <-> ADP + DCTP in the cytosol. Nucleoside-diphosphate kinase (ATP:dCDP) (EC 2.7.4.6), encoded by WP_083091179.1.
- DCTP + H+ + H2O -> DUTP + Ammonium in the cytosol. DCTP deaminase (EC 3.5.4.13), encoded by WP_083090520.1.
- DUTP + H2O -> DUMP + H+ + Diphosphate in the cytosol. DUTP diphosphatase (EC 3.6.1.23), encoded by WP_083091687.1.
- DUMP + H2O -> Deoxyuridine + Phosphate in the cytosol. 5'-nucleotidase (dUMP) (EC 3.1.3.89), encoded by WP_083091205.1 or WP_083093865.1.
- ATP + Deoxyuridine -> ADP + DUMP + H+ in the cytosol. Deoxyuridine kinase (ATP:Deoxyuridine) (EC 2.7.1.21), encoded by WP_083090658.1.
- DUMP + 5,10-Methylenetetrahydrofolate -> 7,8-Dihydrofolate + DTMP in the cytosol. Thymidylate synthase (EC 2.1.1.45), encoded by WP_083090822.1 or WP_083091112.1.
- ATP + DTMP <-> ADP + DTDP in the cytosol. DTMP kinase (EC 2.7.4.9), encoded by WP_083091423.1.
- ATP + DTDP <-> ADP + DTTP in the cytosol. Nucleoside-diphosphate kinase (ATP:dTDP) (EC 2.7.4.6), encoded by WP_083091179.1.
- DTTP + H2O -> DTMP + H+ + Diphosphate in the cytosol. Nucleoside triphosphate pyrophosphorylase (dttp) (EC 3.6.1.19), encoded by WP_083093175.1.
- DTMP + H2O -> Phosphate + Thymidine in the cytosol. 5'-nucleotidase (dTMP) (EC 3.1.3.89), encoded by WP_083091205.1 or WP_083093865.1.
- ATP + Thymidine -> ADP + DTMP + H+ in the cytosol. Thymidine kinase (ATP:thymidine) (EC 2.7.1.21), encoded by WP_083090658.1.
- ATP + DUMP <-> ADP + DUDP in the cytosol. Uridylate kinase (dUMP) (EC 2.7.4.9), encoded by WP_083091423.1 or WP_083091588.1.
- ATP + DUDP <-> ADP + DUTP in the cytosol. Nucleoside-diphosphate kinase (ATP:dUDP) (EC 2.7.4.6), encoded by WP_083091179.1.
- DCTP + H2O -> DCMP + H+ + Diphosphate in the cytosol. Nucleoside triphosphate pyrophosphorylase (dctp) (EC 3.6.1.65), encoded by WP_083093175.1 or WP_083093657.1.
- DCMP + H2O -> Deoxycytidine + Phosphate in the cytosol. 5'-nucleotidase (dCMP) (EC 3.1.3.89), encoded by WP_083093865.1.
- CTP + H2O -> CMP + H+ + Diphosphate in the cytosol. Nucleoside triphosphate pyrophosphorylase (ctp) (EC 3.6.1.8), encoded by WP_083093175.1 or WP_083093657.1.
- GTP + 2 H2O -> GMP + 2 H+ + 2 Phosphate in the cytosol. GTP diphosphohydrolase (EC 3.6.1.5), encoded by WP_083091099.1.
- GTP + H+ + H2O -> Ammonium + XTP in the cytosol. GTP amine hydrolysis (spontaneous), spontaneous (no gene).
- H2O + XTP -> H+ + Diphosphate + Xanthosine 5'-phosphate in the cytosol. Nucleoside triphosphate pyrophosphorylase (xtp) (EC 3.6.1.66), encoded by WP_083091320.1.
- H2O + Xanthosine 5'-phosphate -> Phosphate + Xanthosine in the cytosol. 5'-nucleotidase (XMP) (EC 3.1.3.5), encoded by WP_083093865.1.
- ATP + GDP <-> ADP + GTP in the cytosol. Nucleoside-diphosphate kinase (ATP:GDP) (EC 2.7.4.6), encoded by WP_083091179.1.
- ATP + UDP <-> ADP + UTP in the cytosol. Nucleoside-diphosphate kinase (ATP:UDP) (EC 2.7.4.6), encoded by WP_083091179.1.
- H2O + UTP -> H+ + Diphosphate + UMP in the cytosol. Nucleoside triphosphate pyrophosphorylase (utp) (EC 3.6.1.8), encoded by WP_083093175.1.
- ATP + H+ + Nicotinate D-ribonucleotide <-> Deamino-NAD+ + Diphosphate in the cytosol. Nicotinate-nucleotide adenylyltransferase (EC 2.7.7.18), encoded by WP_083091171.1.
- H2O + UMP -> Phosphate + Uridine in the periplasm. 5'-nucleotidase (UMP) (EC 3.1.3.5), encoded by WP_083092349.1.
- CMP + H2O -> Cytidine + Phosphate in the cytosol. 5'-nucleotidase (CMP) (EC 3.1.3.91), encoded by WP_083093865.1.
- Cytidine + H+ + H2O -> Ammonium + Uridine in the cytosol. Cytidine deaminase (EC 3.5.4.5), encoded by WP_083093165.1.
- ATP + Cytidine -> ADP + CMP + H+ in the cytosol. ATP:cytidine 5'-phosphotransferase (EC 2.7.1.48), encoded by WP_083093765.1.
- Cytidine + GTP -> CMP + GDP + H+ in the cytosol. Cytidine kinase (GTP) (EC 2.7.1.48), encoded by WP_083093765.1.
- AMP + H2O -> Adenosine + Phosphate in the cytosol. 5'-nucleotidase (AMP) (EC 3.1.3.5), encoded by WP_083093865.1.
- Adenosine + H+ + H2O -> Inosine + Ammonium in the cytosol. Adenosine deaminase (EC 3.5.4.4), encoded by WP_083093172.1.
- H2O + Inosine -> Hypoxanthine + D-Ribose in the cytosol. Inosine hydrolase (EC 3.2.2.8), encoded by WP_083090543.1.
- GTP + H2O -> GDP + H+ + Phosphate in the cytosol. Nucleoside-triphosphatase (GTP) (EC 3.6.5.6), encoded by WP_083093742.1.
- GTP + H2O -> GMP + H+ + Diphosphate in the cytosol. Nucleoside triphosphate pyrophosphorylase (gtp) (EC 3.6.1.8), encoded by WP_083093175.1.
- ATP + H2O -> AMP + H+ + Diphosphate in the cytosol. Nucleoside triphosphate pyrophosphorylase (atp) (EC 3.6.1.8), encoded by WP_083093175.1.
- GTP + H2O -> Guanosine + Inorganic triphosphate in the cytosol. Nucleoside triphosphate tripolyhydrolase, encoded by WP_083093451.1.
- ADP + Reduced thioredoxin -> DADP + H2O + Oxidized thioredoxin in the cytosol. Ribonucleoside-diphosphate reductase (ADP) (EC 1.17.4.1), encoded by WP_083090567.1 or WP_083090861.1.
- ATP + DAMP <-> ADP + DADP in the cytosol. Deoxyadenylate kinase (EC 2.7.4.3), encoded by WP_083090562.1 or WP_083090734.1.
- ATP + DADP <-> ADP + DATP in the cytosol. Nucleoside-diphosphate kinase (ATP:dADP) (EC 2.7.4.6), encoded by WP_083091179.1.
- DATP + H+ + H2O -> DITP + Ammonium in the cytosol. DATP amine hydrolysis (spontaneous), spontaneous (no gene).
- DITP + H2O -> DIMP + H+ + Diphosphate in the cytosol. Nucleoside triphosphate pyrophosphorylase (ditp) (EC 3.6.1.66), encoded by WP_083091320.1.
- DIMP + H2O -> Deoxyinosine + Phosphate in the cytosol. 5'-nucleotidase (dIMP), no gene assigned.
- DATP + H2O -> DAMP + H+ + Diphosphate in the cytosol. Nucleoside triphosphate pyrophosphorylase (datp) (EC 3.6.1.19), encoded by WP_083093175.1.
- DAMP + H2O -> Deoxyadenosine + Phosphate in the cytosol. 5'-nucleotidase (dAMP) (EC 3.1.3.89), encoded by WP_083093865.1.
- GDP + Reduced thioredoxin -> DGDP + H2O + Oxidized thioredoxin in the cytosol. Ribonucleoside-diphosphate reductase (GDP) (EC 1.17.4.1), encoded by WP_083090567.1 or WP_083090861.1 or (WP_083091138.1 and WP_083091358.1).
- ATP + DGMP <-> ADP + DGDP in the cytosol. Deoxyguanylate kinase (dGMP:ATP) (EC 2.7.4.8), encoded by WP_083091073.1.
- ATP + DGDP <-> ADP + DGTP in the cytosol. Nucleoside-diphosphate kinase (ATP:dGDP) (EC 2.7.4.6), encoded by WP_083091179.1.
- DGTP + H2O -> DGMP + H+ + Diphosphate in the cytosol. Nucleoside triphosphate pyrophosphorylase (dgtp) (EC 3.6.1.19), encoded by WP_083093175.1.
- DGMP + H2O -> Deoxyguanosine + Phosphate in the cytosol. 5'-nucleotidase (dGMP) (EC 3.1.3.89), encoded by WP_083093865.1.
- DGTP + H2O -> Deoxyguanosine + Inorganic triphosphate in the cytosol. Nucleoside triphosphate tripolyhydrolase (EC 3.1.5.1), encoded by WP_083093451.1.
- Reduced thioredoxin + UDP -> DUDP + H2O + Oxidized thioredoxin in the cytosol. Ribonucleoside-diphosphate reductase (UDP) (EC 1.17.4.1), encoded by WP_083090567.1 or WP_083090861.1.

Genes: WP_083093172.1, WP_083090734.1, WP_083090700.1, WP_083091246.1, WP_083091494.1, WP_083092383.1, WP_083093225.1, WP_083093657.1, WP_083090990.1, WP_083092264.1, WP_083092255.1, WP_083093165.1, WP_083093765.1, WP_083091588.1, WP_083092266.1, WP_083090562.1, WP_083090520.1, WP_083091073.1, WP_083091423.1, WP_083090658.1, WP_083093710.1, WP_083091687.1, WP_083091099.1, WP_083092202.1, WP_083090543.1, WP_083091179.1, WP_083091171.1, WP_083091205.1, WP_083093865.1, WP_083092349.1, WP_083093742.1, WP_083093175.1, WP_083091320.1, WP_083093451.1, WP_083093622.1, WP_083090567.1, WP_083090861.1, WP_083091138.1, WP_083091358.1, WP_083093167.1, WP_083090822.1, WP_083091112.1, WP_083093472.1, WP_083091081.1, WP_083092118.1

Subsystem: Nucleotide Salvage Pathway